Organism: Streptococcus canis. Proteins placed by automatic annotation (unreviewed entries).

Sub-pathway: D-glyceraldehyde 3-phosphate and glycerone phosphate from D-tagatose 6-phosphate
Step 1 of 2: tagatose-6-phosphate kinase (EC 2.7.1.144). Genes: lacC_1 (FMV2238Y02_04800, A0A3P5Y5E7), lacC_3 (FMV2238Y02_21040, A0A3P5Y7B4), lacC_2 (FMV2238Y02_19000, A0A3P5Y8C0)
  D-tagatofuranose 6-phosphate + ATP = D-tagatofuranose 1,6-bisphosphate + ADP + H(+) [RHEA:12420]
Step 2 of 2: tagatose-bisphosphate aldolase (EC 4.1.2.40). Genes: lacD (FMV2238Y02_21050, A0A3P5YA65)
  D-tagatofuranose 1,6-bisphosphate = D-glyceraldehyde 3-phosphate + dihydroxyacetone phosphate [RHEA:22948]

Pathway: D-tagatose 6-phosphate degradation (carbohydrate metabolism) in Streptococcus canis.
